Pathway: Citrate cycle (TCA cycle) - Scomber japonicus (chub mackerel)
KEGG pathway sjo00020
Organism: Scomber japonicus (chub mackerel) (Eukaryotes > Animals > Fishes > other Teleostei)
The steps and any description are KEGG's general ones. This genome's genes are matched to them by orthology.
Class: Metabolism > Carbohydrate metabolism

The citrate cycle (TCA cycle, Krebs cycle) is an important aerobic pathway for the final steps of the oxidation of carbohydrates and fatty acids. The cycle starts with acetyl-CoA, the activated form of acetate, derived from glycolysis and pyruvate oxidation for carbohydrates and from beta oxidation of fatty acids. The two-carbon acetyl group in acetyl-CoA is transferred to the four-carbon compound of oxaloacetate to form the six-carbon compound of citrate. In a series of reactions two carbons in citrate are oxidized to CO2 and the reaction pathway supplies NADH for use in the oxidative phosphorylation and other metabolic processes. The pathway also supplies important precursor metabolites including 2-oxoglutarate. At the end of the cycle the remaining four-carbon part is transformed back to oxaloacetate. According to the genome sequence data, many organisms seem to lack genes for the full cycle, but contain genes for specific segments.

Citrate cycle (TCA cycle, Krebs cycle) (module M00009, complete in this genome)
(1) Acetyl-CoA + Oxaloacetate <=> Citrate. Citrate + CoA <=> Acetyl-CoA + H2O + Oxaloacetate (R00351, EC 2.3.3.1). Catalysed by citrate synthase: cs (128357107).
(2) Citrate <=> Isocitrate. Citrate <=> cis-Aconitate + H2O (R01325, EC 4.2.1.3). Catalysed by aconitate hydratase: aco2 (128380991), aco1 (128383335), 128379064. Then: Isocitrate <=> cis-Aconitate + H2O (R01900, EC 4.2.1.3). Catalysed by aconitate hydratase: aco2, aco1, 128379064. Alternatively: Citrate <=> Isocitrate (R01324, EC 4.2.1.3). Catalysed by aconitate hydratase: aco2, aco1, 128379064.
(3) Isocitrate => 2-Oxoglutarate. Isocitrate + NADP+ <=> Oxalosuccinate + NADPH + H+ (R01899, EC 1.1.1.42). Catalysed by isocitrate dehydrogenase: idh2 (128358777), 128358939, idh1 (128367841). Then: Oxalosuccinate <=> 2-Oxoglutarate + CO2 (R00268, EC 1.1.1.42). Catalysed by isocitrate dehydrogenase: idh2, 128358939, idh1. Alternatively: Isocitrate + NADP+ <=> 2-Oxoglutarate + CO2 + NADPH + H+ (R00267, EC 1.1.1.42). Catalysed by isocitrate dehydrogenase: idh2, 128358939, idh1. Alternatively: Isocitrate + NAD+ <=> 2-Oxoglutarate + CO2 + NADH + H+ (R00709, EC 1.1.1.41). Catalysed by isocitrate dehydrogenase (NAD+): 128357667, idh3a (128358713), 128359592, idh3b (128355729), 128357427.
(4) 2-Oxoglutarate + Enzyme N6-(lipoyl)lysine => [Dihydrolipoyllysine-residue succinyltransferase] S-succinyldihydrolipoyllysine. 2-Oxoglutarate + Thiamin diphosphate <=> 3-Carboxy-1-hydroxypropyl-ThPP + CO2 (R00621, EC 1.2.4.2). Catalysed by 2-oxoglutarate dehydrogenase E1 component: ogdhb (128380118), 128364215, 128365095, ogdhl (128372442). Then: 3-Carboxy-1-hydroxypropyl-ThPP + Enzyme N6-(lipoyl)lysine <=> [Dihydrolipoyllysine-residue succinyltransferase] S-succinyldihydrolipoyllysine + Thiamin diphosphate (R03316, EC 1.2.4.2). Catalysed by 2-oxoglutarate dehydrogenase E1 component: ogdhb, 128364215, 128365095, ogdhl. Alternatively: 2-Oxoglutarate + Enzyme N6-(lipoyl)lysine <=> [Dihydrolipoyllysine-residue succinyltransferase] S-succinyldihydrolipoyllysine + CO2 (R01700, EC 1.2.4.2). Catalysed by 2-oxoglutarate dehydrogenase E1 component: ogdhb, 128364215, 128365095, ogdhl.
(5) [Dihydrolipoyllysine-residue succinyltransferase] S-succinyldihydrolipoyllysine <=> Succinyl-CoA + Enzyme N6-(dihydrolipoyl)lysine. Succinyl-CoA + Enzyme N6-(dihydrolipoyl)lysine <=> CoA + [Dihydrolipoyllysine-residue succinyltransferase] S-succinyldihydrolipoyllysine (R02570, EC 2.3.1.61). Catalysed by 2-oxoglutarate dehydrogenase E2 component (dihydrolipoamide succinyltransferase): dlst (128375391).
(6) Enzyme N6-(dihydrolipoyl)lysine <=> Enzyme N6-(lipoyl)lysine. Enzyme N6-(dihydrolipoyl)lysine + NAD+ <=> Enzyme N6-(lipoyl)lysine + NADH + H+ (R07618, EC 1.8.1.4). Catalysed by dihydrolipoyl dehydrogenase: dldh (128359160).
(7) Succinyl-CoA <=> Succinate. GTP + Succinate + CoA <=> GDP + Orthophosphate + Succinyl-CoA (R00432, EC 6.2.1.4). Catalysed by succinyl-CoA synthetase alpha subunit: suclg1 (128372436); succinyl-CoA synthetase beta subunit: suclg2 (128354999), sucla2 (128367497). Alternatively: ITP + Succinate + CoA <=> IDP + Orthophosphate + Succinyl-CoA (R00727, EC 6.2.1.4). Catalysed by succinyl-CoA synthetase alpha subunit: suclg1; succinyl-CoA synthetase beta subunit: suclg2, sucla2.
(8) Succinate <=> Fumarate. Quinone + Succinate <=> Hydroquinone + Fumarate (R02164, EC 1.3.5.1). Catalysed by succinate dehydrogenase (ubiquinone) flavoprotein subunit: sdha (128366212); succinate dehydrogenase (ubiquinone) iron-sulfur subunit: sdhb (128356203), 128357216; succinate dehydrogenase (ubiquinone) cytochrome b560 subunit: sdhc (128368865); succinate dehydrogenase (ubiquinone) membrane anchor subunit: sdhdb (128360421).
(9) Fumarate <=> (S)-Malate. (S)-Malate <=> Fumarate + H2O (R01082, EC 4.2.1.2). Catalysed by fumarate hydratase, class II: fh (128361380).
(10) (S)-Malate <=> Oxaloacetate. (S)-Malate + NAD+ <=> Oxaloacetate + NADH + H+ (R00342, EC 1.1.1.37). Catalysed by malate dehydrogenase: 128376897, mdh1ab (128372742); malate dehydrogenase: mdh2 (128366371).

Pyruvate oxidation, pyruvate => acetyl-CoA (module M00307, complete in this genome)
(1) Pyruvate + Thiamin diphosphate => 2-(alpha-Hydroxyethyl)thiamine diphosphate. Pyruvate + Thiamin diphosphate <=> 2-(alpha-Hydroxyethyl)thiamine diphosphate + CO2 (R00014, EC 1.2.4.1). Catalysed by pyruvate dehydrogenase E1 component subunit alpha: pdha1a (128371335), 128382123; pyruvate dehydrogenase E1 component subunit beta: pdhb (128355898).
(2) 2-(alpha-Hydroxyethyl)thiamine diphosphate + Enzyme N6-(lipoyl)lysine <=> [Dihydrolipoyllysine-residue acetyltransferase] S-acetyldihydrolipoyllysine + Thiamin diphosphate (R03270, EC 1.2.4.1). Catalysed by pyruvate dehydrogenase E1 component subunit alpha: pdha1a, 128382123; pyruvate dehydrogenase E1 component subunit beta: pdhb.
(3) [Dihydrolipoyllysine-residue acetyltransferase] S-acetyldihydrolipoyllysine <=> Acetyl-CoA + Enzyme N6-(dihydrolipoyl)lysine. Acetyl-CoA + Enzyme N6-(dihydrolipoyl)lysine <=> CoA + [Dihydrolipoyllysine-residue acetyltransferase] S-acetyldihydrolipoyllysine (R02569, EC 2.3.1.12). Catalysed by pyruvate dehydrogenase E2 component (dihydrolipoyllysine-residue acetyltransferase): dlat (128371391).
Alternative to steps 1-3: Pyruvate => Acetyl-CoA. Pyruvate + CoA + NAD+ <=> Acetyl-CoA + CO2 + NADH + H+ (R00209, EC 1.2.1.104). Catalysed by pyruvate dehydrogenase E1 component subunit alpha: pdha1a, 128382123; pyruvate dehydrogenase E1 component subunit beta: pdhb; dihydrolipoyl dehydrogenase: dldh; pyruvate dehydrogenase E2 component (dihydrolipoyllysine-residue acetyltransferase): dlat.
(4) Enzyme N6-(dihydrolipoyl)lysine <=> Enzyme N6-(lipoyl)lysine. Reaction R07618 (dldh), as in step 6 of module M00009.

Further reactions
Acetyl-CoA + Oxaloacetate <=> Citrate. ATP + Citrate + CoA <=> ADP + Orthophosphate + Acetyl-CoA + Oxaloacetate (R00352, EC 2.3.3.8). Catalysed by ATP citrate (pro-S)-lyase: aclyb (128380856), aclya (128378405).
Oxaloacetate => Phosphoenolpyruvate. GTP + Oxaloacetate <=> GDP + Phosphoenolpyruvate + CO2 (R00431, EC 4.1.1.32). Catalysed by phosphoenolpyruvate carboxykinase (GTP): pck2 (128382061), pck1 (128355701).
Oxaloacetate => Phosphoenolpyruvate. ITP + Oxaloacetate <=> IDP + Phosphoenolpyruvate + CO2 (R00726, EC 4.1.1.32). Catalysed by phosphoenolpyruvate carboxykinase (GTP): pck2, pck1.
Pyruvate => Oxaloacetate. ATP + Pyruvate + HCO3- <=> ADP + Orthophosphate + Oxaloacetate (R00344, EC 6.4.1.1). Catalysed by pyruvate carboxylase: 128383301.

Compounds on the reference map, across all species
Pyruvate; Acetyl-CoA; 2-Oxoglutarate; Oxaloacetate; Succinate; Thiamin diphosphate; Phosphoenolpyruvate; Succinyl-CoA; Fumarate; (S)-Malate; Citrate; Isocitrate; cis-Aconitate; 2-(alpha-Hydroxyethyl)thiamine diphosphate; Oxalosuccinate; 3-Carboxy-1-hydroxypropyl-ThPP; Enzyme N6-(lipoyl)lysine; Enzyme N6-(dihydrolipoyl)lysine; [Dihydrolipoyllysine-residue succinyltransferase] S-succinyldihydrolipoyllysine; [Dihydrolipoyllysine-residue acetyltransferase] S-acetyldihydrolipoyllysine

Modules complete in this genome
Citrate cycle, first carbon oxidation, oxaloacetate => 2-oxoglutarate (M00010)
Citrate cycle, second carbon oxidation, 2-oxoglutarate => oxaloacetate (M00011)
Gluconeogenesis, oxaloacetate => fructose-6P (M00003)
Citrate cycle (TCA cycle, Krebs cycle) (M00009)
Pyruvate oxidation, pyruvate => acetyl-CoA (M00307)

Related pathways
Glycolysis / Gluconeogenesis; Ascorbate and aldarate metabolism; Fatty acid biosynthesis; Fatty acid elongation; Fatty acid degradation; Oxidative phosphorylation; Arginine biosynthesis; Alanine, aspartate and glutamate metabolism; Valine, leucine and isoleucine degradation; Tyrosine metabolism; D-Amino acid metabolism; Glyoxylate and dicarboxylate metabolism
